AGORA2 Clostridium sporosphaeroides DSM 1294: CoA synthesis
Organism: Clostridium sporosphaeroides DSM 1294
10 reactions and 13 genes.

- 2-Dehydropantoate <=> 3-methyl-2-oxobutanoate + formaldehyde in the cytosol. 2 dehydropantoate formaldehyde lyase 3 methyl 2 oxobutanoate forming, encoded by g.29574.CDS.3014.
- apoprotein + CoA => acyl carrier protein + H+ + adenosine 3,5-bismonophosphate(4-) in the cytosol. acyl-carrier protein synthase (EC 2.7.8.7), encoded by g.29574.CDS.509 or g.29574.CDS.352.
- 2-Dehydropantoate + H+ + NADPH => NADP+ + (R)-Pantoate in the cytosol. 2-dehydropantoate 2-reductase (EC 1.1.1.169), encoded by 1121334.3.1361.peg.
- ATP + (R)-Pantothenate => D-4-Phosphopantothenate + ADP + H+ in the cytosol. Pantothenate Kinase (EC 2.7.1.33), encoded by 1121334.3.249_9.peg or 1121334.3.2980_9.peg or 1121334.3.3237_9.peg.
- D-4-Phosphopantothenate + ATP + L-cysteine => N-((R)-4-Phosphopantothenoyl)-L-cysteine + AMP + H+ + Diphosphate in the cytosol. Phosphopantothenate-Cysteine Ligase (EC 6.3.2.-, 6.3.2.5), encoded by 1121334.3.peg.250 or 1121334.3.peg.251.
- N-((R)-4-Phosphopantothenoyl)-L-cysteine + H+ => CO2 + Pantetheine 4-phosphate in the cytosol. Phosphopantothenoylcysteine Decarboxylase (EC 4.1.1.36), encoded by 1121334.3.250.peg.
- ATP + H+ + Pantetheine 4-phosphate => Dephospho-CoA + Diphosphate in the cytosol. Phosphopantetheine Adenylyltransferase (Ec 2.7.7.3), encoded by 1121334.3.1730_15.peg.
- ATP + Dephospho-CoA => ADP + CoA + H+ in the cytosol. Dephospho Coenzyme A Kinase (EC 2.7.1.24), encoded by 1121334.3.667_12.peg.
- ATP + pantetheine <=> ADP + H+ + Pantetheine 4-phosphate in the cytosol. ATP:Pantothenate 4-Phosphotransferase (EC 2.7.1.33), encoded by 1121334.3.249_9.peg or 1121334.3.2980_9.peg or 1121334.3.3237_9.peg.
- D-4-Phosphopantothenate + CTP + L-cysteine => N-((R)-4-Phosphopantothenoyl)-L-cysteine + CMP + H+ + Diphosphate in the cytosol. (R)-4-Phosphopantothenate:L-Cysteine Ligase Ec:6.3.2.5, encoded by 1121334.3.250.peg or 1121334.3.251.peg.